One subsystem of sjapgem S.japonica carotenoid curated, a genome-scale metabolic model of Saccharina japonica: 3 reactions and 4 genes.

1. sulfate adenylyltransferase
   H+ + ATP + sulfate <-> diphosphate + adenosine 5'-phosphosulfate  (cytosol)
   Genes: (SJ04851) or (SJ09890)

2. AMP,sulfite:glutathione-disulfide oxidoreductase
   adenosine 5'-phosphosulfate + 2 glutathione -> 2 H+ + sulfite + AMP + glutathione disulfide  (cytosol)
   Genes: SJ19972

3. hydrogen sulfide:ferredoxin oxidoreductase
   sulfite + 6 a reduced ferredoxin [iron-sulfur] cluster + 8 H+ -> 3 H2O + hydrogen sulfide + 6 an oxidized ferredoxin [iron-sulfur] cluster  (cytosol)
   Genes: SJ17624

Subsystem: assimilatory sulfate reduction II